Protein lipoylation via exogenous pathway in Hallella colorans

Class: Protein modification. Proteins placed by automatic annotation (unreviewed entries).

Sub-pathway: protein N(6)-(lipoyl)lysine from lipoate
Step 1 of 2: lipoate--protein ligase (EC 6.3.1.20). Genes: lipA (C7379_103113, A0A2U0UK10)
  L-lysyl-[lipoyl-carrier protein] + (R)-lipoate + ATP = N(6)-[(R)-lipoyl]-L-lysyl-[lipoyl-carrier protein] + AMP + diphosphate + H(+) [RHEA:49288]
